L-alanine degradation via transaminase pathway in Coniochaeta pulveracea

Class: Amino-acid degradation. Proteins placed by automatic annotation (unreviewed entries).

Other members. Genes: DL546_009102 (A0A420YMR8)
